A KEGG organism pathway
Organism: Anguilla anguilla (European eel) (Eukaryotes > Animals > Fishes > other Teleostei)
The steps and any description are KEGG's general ones. This genome's genes are matched to them by orthology.

[Reaction sequence 1]
1. Dolichyl phosphate D-mannose + [Protein]-L-serine => (Man)1 (Ser/Thr)1. Dolichyl phosphate D-mannose + [Protein]-L-serine <=> Dolichyl phosphate + G13027 (R07620, EC 2.4.1.109). Catalysed by dolichyl-phosphate-mannose-protein mannosyltransferase: pomt2 (118210374), pomt1 (118237533).
2. (Man)1 (Ser/Thr)1 => (GlcNAc)1 (Man)1 (Ser/Thr)1. UDP-N-acetyl-D-glucosamine + G13027 <=> UDP + G13087 (R11407, EC 2.4.1.312). Catalysed by protein O-mannose beta-1,4-N-acetylglucosaminyltransferase: pomgnt2 (118215506).
3. (GlcNAc)1 (Man)1 (Ser/Thr)1 => O-mannose core M3. G13087 + UDP-N-acetyl-D-galactosamine <=> O-mannose core M3 + UDP (R12292, EC 2.4.1.313). Catalysed by beta-1,3-N-acetylgalactosaminyltransferase 2: b3galnt2 (118218459).
4. O-mannose core M3 => Phospho-core M3. O-mannose core M3 + ATP <=> Phospho-core M3 + ADP (R12293, EC 2.7.1.183). Catalysed by glycoprotein-mannosyl O6-kinase: pomk (118226785).
5. New starting compound: CTP + D-Ribitol 5-phosphate => CDP-ribitol. CTP + D-Ribitol 5-phosphate <=> Diphosphate + CDP-ribitol (R02921, EC 2.7.7.40). Catalysed by D-ribitol-5-phosphate cytidylyltransferase: crppa (118224157).
6. CDP-ribitol + Phospho-core M3 => (GalNAc)1 (GlcNAc)1 (Man)1 (Rib-ol)1 (P)2 (Ser/Thr)1. Phospho-core M3 + CDP-ribitol <=> G13093 + CMP (R12294, EC 2.7.8.-). Catalysed by fukutin: fktn (118213443).
7. (GalNAc)1 (GlcNAc)1 (Man)1 (Rib-ol)1 (P)2 (Ser/Thr)1 => (GalNAc)1 (GlcNAc)1 (Man)1 (Rib-ol)2 (P)3 (Ser/Thr)1. G13093 + CDP-ribitol <=> G13094 + CMP (R12295, EC 2.7.8.-). Catalysed by fukutin-related protein: fkrp (118209663).
8. (GalNAc)1 (GlcNAc)1 (Man)1 (Rib-ol)2 (P)3 (Ser/Thr)1 => (GalNAc)1 (GlcNAc)1 (Man)1 (Rib-ol)2 (Xyl)1 (P)3 (Ser/Thr)1. UDP-D-xylose + G13094 <=> UDP + G13095 (R12244, EC 2.4.2.61). Catalysed by alpha-dystroglycan beta1,4-xylosyltransferase: rxylt1 (118231063).
9. (GalNAc)1 (GlcNAc)1 (Man)1 (Rib-ol)2 (Xyl)1 (P)3 (Ser/Thr)1 => (GalNAc)1 (GlcA)1 (GlcNAc)1 (Man)1 (Rib-ol)2 (Xyl)1 (P)3 (Ser/Thr)1. G13095 + UDP-D-glucuronate <=> G13096 + UDP (R12296, EC 2.4.1.-). Catalysed by beta-1,4-glucuronyltransferase 1: b4gat1 (118224170).
10. (GalNAc)1 (GlcA)1 (GlcNAc)1 (Man)1 (Rib-ol)2 (Xyl)1 (P)3 (Ser/Thr)1 => (GalNAc)1 (GlcA)1 (GlcNAc)1 (Man)1 (Rib-ol)2 (Xyl)2 (P)3 (Ser/Thr)1. G13096 + UDP-D-xylose <=> G13097 + UDP (R12297, EC 2.4.2.-). Catalysed by glycosyltransferase-like protein LARGE: large1 (118219231), large2 (118228131), 118232328.
11. (GalNAc)1 (GlcA)1 (GlcNAc)1 (Man)1 (Rib-ol)2 (Xyl)2 (P)3 (Ser/Thr)1 => (GalNAc)1 (GlcA)2 (GlcNAc)1 (Man)1 (Rib-ol)2 (Xyl)2 (P)3 (Ser/Thr)1. G13097 + UDP-D-glucuronate <=> G13098 + UDP (R12298, EC 2.4.1.-). Catalysed by glycosyltransferase-like protein LARGE: large1, large2, 118232328.

[Further reactions]
- (Man)1 (Ser/Thr)1 => (GlcNAc)1 (Man)1 (Ser/Thr)1. UDP-N-acetyl-D-glucosamine + G13027 <=> UDP + G13026 (R07619, EC 2.4.1.-). Catalysed by beta-1,2-N-acetylglucosaminyltransferase: pomgnt1 (118226437).
- (GlcNAc)1 (Man)1 (Ser/Thr)1 => (GlcNAc)2 (Man)1 (Ser/Thr)1. UDP-N-acetyl-D-glucosamine + G13026 <=> UDP + G13028 (R07621, EC 2.4.1.-). Catalysed by mannosyl alpha-1,6-glycoprotein beta-1,6-N-acetyl-glucosaminyltransferase, isozyme B: mgat5b (118219591).

[Other genes on the map]
- si:dkey-199f5.8 (118206549): beta-1,4-galactosyltransferase 3 [K07968; EC 2.4.1.90, 2.4.1.38, 2.4.1.-]
- 118208303: beta-1,4-galactosyltransferase 3 [K07968; EC 2.4.1.90, 2.4.1.38, 2.4.1.-]
- 118208889: galactosylgalactosylxylosylprotein 3-beta-glucuronosyltransferase 1 [K00735; EC 2.4.1.135]
- 118210074: galactoside alpha-1,3-fucosyltransferase 4 [K07632; EC 2.4.1.-]
- b4galt3 (118211026): beta-1,4-galactosyltransferase 3 [K07968; EC 2.4.1.90, 2.4.1.38, 2.4.1.-]
- b3gat2 (118218242): galactosylgalactosylxylosylprotein 3-beta-glucuronosyltransferase 2 [K10157; EC 2.4.1.135]
- fut9a (118220399): 4-galactosyl-N-acetylglucosaminide 3-alpha-L-fucosyltransferase 9 isoform X1 [K03663; EC 2.4.1.152]
- chst10 (118222783): carbohydrate sulfotransferase 10 isoform X1 [K09674; EC 2.8.2.-]
- st3gal3a (118225345): ST3 beta-galactoside alpha-2,3-sialyltransferase 3a isoform X1 [K00781; EC 2.4.3.6]
- 118227568: beta-1,4-galactosyltransferase 1 [K07966; EC 2.4.1.22, 2.4.1.90, 2.4.1.38, 2.4.1.-]
- 118229305: 4-galactosyl-N-acetylglucosaminide 3-alpha-L-fucosyltransferase [K03663; EC 2.4.1.152]
- st3gal3b (118229359): ST3 beta-galactoside alpha-2,3-sialyltransferase 3b isoform X1 [K00781; EC 2.4.3.6]
- 118229916: 4-galactosyl-N-acetylglucosaminide 3-alpha-L-fucosyltransferase [K03663; EC 2.4.1.152]
- 118229917: 4-galactosyl-N-acetylglucosaminide 3-alpha-L-fucosyltransferase [K03663; EC 2.4.1.152]
- 118229919: 4-galactosyl-N-acetylglucosaminide 3-alpha-L-fucosyltransferase [K03663; EC 2.4.1.152]
- b4galt2 (118229995): beta-1,4-galactosyltransferase 2 [K07967; EC 2.4.1.22, 2.4.1.90, 2.4.1.38, 2.4.1.-]
- 118230399: 4-galactosyl-N-acetylglucosaminide 3-alpha-L-fucosyltransferase [K03663; EC 2.4.1.152]
- b4galt1l (118231327): beta-1,4-galactosyltransferase 1 isoform X1 [K07966; EC 2.4.1.22, 2.4.1.90, 2.4.1.38, 2.4.1.-]
- 118234966: galactosylgalactosylxylosylprotein 3-beta-glucuronosyltransferase 1 [K00735; EC 2.4.1.135]
- 118236375: galactosylgalactosylxylosylprotein 3-beta-glucuronosyltransferase 1 [K00735; EC 2.4.1.135]

[Compounds on the reference map, across all species]
CTP; CDP-ribitol; D-Ribitol 5-phosphate; [Protein]-L-serine; Dolichyl phosphate D-mannose; (GlcNAc)1 (Man)1 (Ser/Thr)1; (Man)1 (Ser/Thr)1; (GlcNAc)2 (Man)1 (Ser/Thr)1; (Gal)1 (GlcA)1 (GlcNAc)1 (Man)1 (Ser/Thr)1; (Gal)2 (GlcA)1 (GlcNAc)2 (Man)1 (Ser/Thr)1; O-Mannose core M1; (Gal)1 (GlcNAc)1 (Man)1 (Neu5Ac)1 (Ser/Thr)1; O-Mannose core M2; (GlcNAc)1 (Man)1 (Ser/Thr)1; (Gal)1 (GlcA)1 (GlcNAc)1 (Man)1 (S)1 (Ser/Thr)1; (Gal)2 (GlcA)1 (GlcNAc)2 (Man)1 (S)1 (Ser/Thr)1; (Gal)2 (GlcNAc)2 (Man)1 (Neu5Ac)2 (Ser/Thr)1; O-mannose core M3; Phospho-core M3; (GalNAc)1 (GlcNAc)1 (Man)1 (Rib-ol)1 (P)2 (Ser/Thr)1; (GalNAc)1 (GlcNAc)1 (Man)1 (Rib-ol)2 (P)3 (Ser/Thr)1; (GalNAc)1 (GlcNAc)1 (Man)1 (Rib-ol)2 (Xyl)1 (P)3 (Ser/Thr)1; (GalNAc)1 (GlcA)1 (GlcNAc)1 (Man)1 (Rib-ol)2 (Xyl)1 (P)3 (Ser/Thr)1; (GalNAc)1 (GlcA)1 (GlcNAc)1 (Man)1 (Rib-ol)2 (Xyl)2 (P)3 (Ser/Thr)1; (GalNAc)1 (GlcA)2 (GlcNAc)1 (Man)1 (Rib-ol)2 (Xyl)2 (P)3 (Ser/Thr)1; (GalNAc)1 (GlcA)2 (GlcNAc)1 (Man)1 (Rib-ol)2 (Xyl)2 (*)1 (P)3 (Ser/Thr)1; (Gal)1 (GlcNAc)1 (LFuc)1 (Man)1 (Ser/Thr)1

Name of this pathway: Mannose type O-glycan biosynthesis - Anguilla anguilla (European eel)
KEGG pathway aang00515
Class: Metabolism > Glycan biosynthesis and metabolism

Biosynthesis of mammalian O-mannosyl glycans is initiated by the transfer of mannose from mannose-P-Dol to serine or threonine residue, followed by extensions with N-acetylglucosamine (GlcNAc) and galactose (Gal) to generate core M1, M2 and M3 glycans. Core M1 and M2 glycans can then be further attached by fucose residues, sialic acid terminals and sulfatded glucuroinc acid terminals. Core M3 glycan is involved in the synthesis of alpha-dystroglycan, a heavily glycosylated protein found in muscle and brain tissues. Core M3 glycan contains a tandem repeat of ribitol 5-phosphate (Rbo5P) and -alpha3-GlcA-beta3-Xyl- repeating structures. Defects of genes encoding core glycans and modified core M3 glycans are associated with various congenital diseases, such as muscular dystrophies caused by reduced O-mannosylation of alpha-dystroglycan in skeletal muscles.

[Modules complete in this genome]
- O-glycan biosynthesis, mannose type (core M3) (M00872)

[Related pathways]
- N-Glycan biosynthesis
